Minicystis-rosea (paromita98/RECONSTRUCTION-OF-GENOME-SCALE-METABOLIC-MODEL): phenylpropanoids methylation (ice plant)
Organism: Minicystis rosea
3 reactions and 1 gene.

1. S-Adenosyl-L-methionine:caffeoyl-CoA 3-O-methyltransferase, EC 2.1.1.104
   S-Adenosyl-L-methionine + Caffeoyl-CoA ⇌ H+ + S-Adenosyl-homocysteine + Feruloyl-CoA  (cytosol)
   Genes: NZ_CP016211_1_8701292_8700666

2. S-Adenosyl-L-methionine:5,7,3',4'-tetrahydroxyflavone 3'-O-methyltransferase, EC 2.1.1.42
   S-Adenosyl-L-methionine + Luteolin ⇌ H+ + S-Adenosyl-homocysteine + Chrysoeriol  (cytosol)

3. S-adenosyl-L-methionine:caffeoyl-CoA 3-O-methyltransferase, EC 2.1.1.104
   S-Adenosyl-L-methionine + 5-Hydroxyferuloyl-CoA ⇌ 2 H+ + S-Adenosyl-homocysteine + Sinapoyl-CoA  (cytosol)
   Genes: NZ_CP016211_1_8701292_8700666